AGORA2 Barnesiella intestinihominis ERR1203957: genome-scale metabolic model of Barnesiella intestinihominis ERR1203957 (version 2.01)
AGORA2 reconstructs the metabolism of human-associated microbes: drafts from KBase/ModelSEED refined with the DEMETER pipeline (Heinken et al. 2023, PMID 36658342).

The model has 1094 reactions, 1047 metabolites and 484 genes. Metabolites by compartment: cytosol 851, extracellular space 98, periplasm 98.

Subsystems (reactions, genes):
- Transport, periplasmatic: 184, 0
- Glycerophospholipid metabolism: 147, 15
- Exchange/demand reaction: 106, 97
- Fatty acid synthesis: 102, 7
- Nucleotide interconversion: 41, 23
- Lipopolysaccharide biosynthesis: 30, 10
- Cell wall biosynthesis: 24, 12
- Glycolysis/gluconeogenesis: 22, 23
- Valine, leucine, and isoleucine metabolism: 20, 10
- Folate metabolism: 20, 15
- Ubiquinone and other terpenoid-quinone biosynthesis: 19, 5
- Peptide metabolism: 18, 3
- Pentose phosphate pathway: 17, 13
- Glycine, serine, alanine, and threonine metabolism: 16, 19
- O-glycan degradation: 15, 0
- Aminosugar metabolism: 14, 20
- Methionine and cysteine metabolism: 14, 11
- NAD metabolism: 14, 10
- Arginine and proline metabolism: 13, 12
- Purine synthesis: 12, 11
- Starch and sucrose metabolism: 12, 19
- Pyrimidine synthesis: 12, 16
- Reactions with no subsystem: 12, 3
- Terpenoid backbone biosynthesis: 12, 7
- Fructose and mannose metabolism: 12, 16
- Citric acid cycle: 11, 12
- Histidine metabolism: 11, 9
- Phenylalanine metabolism: 11, 10
- CoA synthesis: 10, 7
- Vitamin B2 metabolism: 10, 9
- Pyrimidine catabolism: 9, 6
- Purine catabolism: 8, 6
- Alanine and aspartate metabolism: 8, 10
- Vitamin B6 metabolism: 7, 6
- Pyruvate metabolism: 7, 7
- Thiamine metabolism: 7, 7
- Vitamin B12 metabolism: 6, 0
- Galactose metabolism: 6, 9
- Glutamate metabolism: 6, 10
- Propanoate metabolism: 5, 8
- Lysine metabolism: 4, 3
- Pentose and glucuronate interconversions: 4, 2
- Beta-alanine metabolism: 4, 2
- Urea cycle: 4, 3
- Nucleotide salvage pathway: 4, 3
- Biotin metabolism: 4, 5
- Plant polysaccharide degradation: 4, 4
- Cholesterol metabolism: 4, 3
- Glyoxylate and dicarboxylate metabolism: 3, 2
- Inositol phosphate metabolism: 3, 1
- Tyrosine metabolism: 3, 5
- Fatty acid oxidation: 2, 3
- Glutathione metabolism: 2, 3
- Nucleotide sugar metabolism: 2, 3
- Unassigned: 2, 3
- Oxidative phosphorylation: 2, 0
- ROS detoxification: 2, 4
- Aminobenzoate degradation: 1, 3
- Phosphonate and phosphinate metabolism: 1, 1
- Benzoate degradation: 1, 2
- tRNA Charging: 1, 1
- Tetrahydrobiopterin metabolism: 1, 1
- Drug metabolism: 1, 0
- Squalene and cholesterol synthesis: 1, 1
- Aminophosphonate metabolism: 1, 1
- Others: 1, 1
- Lipoate metabolism: 1, 1
- Sulfur metabolism: 1, 1